Organism: Methylobacterium mesophilicum SR1.6/6. Proteins placed by automatic annotation (unreviewed entries).

Sub-pathway: 3-deoxy-D-manno-octulosonate from D-ribulose 5-phosphate
Step 2 of 3: 3-deoxy-8-phosphooctulonate synthase (EC 2.5.1.55). Genes: kdsA (MMSR116_26135, A0A6B9FVC0)
  D-arabinose 5-phosphate + phosphoenolpyruvate + H2O = 3-deoxy-alpha-D-manno-2-octulosonate-8-phosphate + phosphate [RHEA:14053]

Pathway: 3-deoxy-D-manno-octulosonate biosynthesis (carbohydrate biosynthesis) in Methylobacterium mesophilicum SR1.6/6.
